One subsystem of Chlorella Ohadii GEM (fayazsoleymani/c_ohadii_GEM), a genome-scale metabolic model of Chlorella ohadii: 5 reactions and 5 genes.

reaction | equation | compartment | EC | gene rule | PMID
orotate phosphoribosyltransferase | orotate + 5-phospho-alpha-D-ribose 1-diphosphate => orotidine 5'-phosphate + diphosphate | thylakoidPlastid | 2.4.2.10 | KAI7841353.1 | -
orotidine-5'-phosphate decarboxylase;orotidine 5'-phosphate decarboxylase | orotidine 5'-phosphate + H+ => CO2 + UMP | thylakoidPlastid | 4.1.1.23 | KAI7841353.1 | -
dihydroorotase;dihydrooratase | H+ + N-carbamoyl-L-aspartate => (S)-dihydroorotate + H2O | mitochondrion | 3.5.2.3 | KAI7841666.1 | -
carbamoyl-phosphate synthetase;glutamine-dependent carbamoyl-phosphate synthase;carbamoyl-phosphate synthase (glutamine-hydrolysing);carbamoyl phosphate synthase;carbamoyl phosphate synthetase | H2O + 2 ATP + L-glutamine + hydrogencarbonate => carbamoyl phosphate + phosphate + 2 H+ + 2 ADP + L-glutamate | cytoplasm | 6.3.5.5 | KAI7835730.1 and KAI7841584.1 | - Closed in the default model.
aspartate transcarbamylase;aspartate carbamoyltransferase | carbamoyl phosphate + L-aspartate => N-carbamoyl-L-aspartate + phosphate + H+ | cytoplasm | 2.1.3.2 | KAI7835629.1 | -

Genes: KAI7835629.1, KAI7841353.1, KAI7841666.1, KAI7835730.1, KAI7841584.1

Subsystem: UMP biosynthesis II